Mesotoga_infera (FreilichLab/Supplementary_methanogenesis): Galactose metabolism
Organism: Mesotoga infera
17 reactions and 17 genes.
The model file names no subsystems; reactions are grouped by the subsystem or pathway that their identifiers have in BiGG, VMH, KEGG or MetaCyc, so a group may be only a fragment of its pathway.

1. Reaction Added from: gene association: original name:Epimelibiose galactohydrolase added from:Kosmotoga_SEED_model (rxn00977), EC 3.2.1.22
   H2O + Epimelibiose <-> D-Mannose + Galactose  (cytosol_0)

2. melibiose galactohydrolase (rxn00817_c0), EC 3.2.1.22
   Melibiose + H2O <-> Galactose + D-Glucose  (cytosol_0)
   Genes: fig_6666666_929605_peg_992 or fig_6666666_929605_peg_1055

3. ATP:D-galactose 1-phosphotransferase (rxn00808_c0), EC 2.7.1.6
   ATP + Galactose <-> ADP + D-Galactose 1-phosphate  (cytosol_0)
   Genes: fig_6666666_929605_peg_1059

4. Reaction Added from: gene association: original name:UDP-glucose:alpha-D-galactose-1-phosphate uridylyltransferase added from:Kosmotoga_SEED_model (rxn00701), EC 2.7.7.12
   D-Galactose 1-phosphate + UDP-glucose <-> UDP-galactose + Glucose-1-phosphate  (cytosol_0)

5. UDPglucose 4-epimerase (rxn00214_c0), EC 5.1.3.2
   UDP-glucose <-> UDP-galactose  (cytosol_0)
   Genes: fig_6666666_929605_peg_664 or fig_6666666_929605_peg_2606

6. UTP alpha D galactose 1 phosphate uridylyltransferase (rxn00355_c0), EC 2.7.7.10
   UTP + D-Galactose 1-phosphate <-> UDP-galactose + PPi  (cytosol_0)
   Genes: fig_6666666_929605_peg_1060 or fig_6666666_929605_peg_370

7. Reaction Added from: gene association: original name:Galactosylglycerol galactohydrolase added from:Kosmotoga_SEED_model (rxn00819), EC 3.2.1.22
   Galactosylglycerol + H2O <-> Glycerol + Galactose  (cytosol_0)

8. Reaction Added from: gene association: original name:3-O-alpha-D-Galactosyl-1D-myo-inositol galactohydrolase added from:Kosmotoga_SEED_model (rxn00890), EC 3.2.1.22
   Galactinol + H2O <-> L-Inositol + Galactose  (cytosol_0)

9. a-galactosidase (stachyose) (rxn02596_c0), EC 3.2.1.22
   Stachyose + H2O -> Galactose + Melitose  (cytosol_0)
   Genes: fig_6666666_929605_peg_992 or fig_6666666_929605_peg_1055

10. Raffinose galactohydrolase (rxn00818_c0), EC 3.2.1.22
   H2O + Melitose -> Galactose + Sucrose  (cytosol_0)
   Genes: fig_6666666_929605_peg_992 or fig_6666666_929605_peg_1055

11. sucrose glucohydrolase (rxn00575_c0), EC 3.2.1.10, 3.2.1.20, 3.2.1.48
   H2O + Sucrose -> D-Fructose + D-Glucose  (cytosol_0)
   Genes: fig_6666666_929605_peg_2479 or fig_6666666_929605_peg_1157 or fig_6666666_929605_peg_504

12. D-Galactose 6-phosphate ketol-isomerase (rxn02318_c0), EC 5.3.1.26
   6-Phospho-D-galactose <-> D-Tagatose 6-phosphate  (cytosol_0)
   Genes: fig_6666666_929605_peg_1490

13. ITP:D-Tagatose 6-phosphate 1-phosphotransferase (rxn02317_c0), EC 2.7.1.11
   ITP + D-Tagatose 6-phosphate <-> D-Tagatose 1,6-biphosphate + IDP  (cytosol_0)
   Genes: fig_6666666_929605_peg_2223 or fig_6666666_929605_peg_2224

14. CTP:D-Tagatose 6-phosphate 1-phosphotransferase (rxn02315_c0), EC 2.7.1.11
   CTP + D-Tagatose 6-phosphate <-> CDP + D-Tagatose 1,6-biphosphate  (cytosol_0)
   Genes: fig_6666666_929605_peg_2223 or fig_6666666_929605_peg_2224

15. ATP:D-tagatose-6-phosphate 1-phosphotransferase (rxn02314_c0), EC 2.7.1.11, 2.7.1.144, 2.7.1.56
   ATP + D-Tagatose 6-phosphate <-> ADP + D-Tagatose 1,6-biphosphate  (cytosol_0)
   Genes: fig_6666666_929605_peg_1059 or fig_6666666_929605_peg_2223 or fig_6666666_929605_peg_2224 or fig_6666666_929605_peg_1999 or fig_6666666_929605_peg_594 or fig_6666666_929605_peg_856 or fig_6666666_929605_peg_2296

16. UTP:D-Tagatose 6-phosphate 1-phosphotransferase (rxn02316_c0), EC 2.7.1.11
   UTP + D-Tagatose 6-phosphate <-> UDP + D-Tagatose 1,6-biphosphate  (cytosol_0)
   Genes: fig_6666666_929605_peg_2223 or fig_6666666_929605_peg_2224

17. rxn03838 (rxn03838_c0), EC 3.2.1.22
   Manninotriose + H2O -> Melibiose + Galactose  (cytosol_0)
   Genes: fig_6666666_929605_peg_992 or fig_6666666_929605_peg_1055